Chorismate biosynthesis in Pestalotiopsis fici W106-1

Class: Metabolic intermediate biosynthesis. Proteins placed by automatic annotation (unreviewed entries).

Sub-pathway: chorismate from D-erythrose 4-phosphate and phosphoenolpyruvate
Step 1 of 7: 3-deoxy-7-phosphoheptulonate synthase (EC 2.5.1.54). Genes: PFICI_07148 (W3XAF4)
  D-erythrose 4-phosphate + phosphoenolpyruvate + H2O = 7-phospho-2-dehydro-3-deoxy-D-arabino-heptonate + phosphate [RHEA:14717]
Step 6 of 7: 3-phosphoshikimate 1-carboxyvinyltransferase (EC 2.5.1.19); 3-dehydroquinate synthase (EC 4.2.3.4); 3-dehydroquinate dehydratase (EC 4.2.1.10); shikimate dehydrogenase (NADP(+)) (EC 1.1.1.25); shikimate kinase (EC 2.7.1.71). Genes: PFICI_07309 (W3XA86)
  3-phosphoshikimate + phosphoenolpyruvate = 5-O-(1-carboxyvinyl)-3-phosphoshikimate + phosphate [RHEA:21256]
  7-phospho-2-dehydro-3-deoxy-D-arabino-heptonate = 3-dehydroquinate + phosphate [RHEA:21968]
  3-dehydroquinate = 3-dehydroshikimate + H2O [RHEA:21096]
  shikimate + NADP(+) = 3-dehydroshikimate + NADPH + H(+) [RHEA:17737]
  shikimate + ATP = 3-phosphoshikimate + ADP + H(+) [RHEA:13121]
Step 7 of 7: chorismate synthase (EC 4.2.3.5). Genes: PFICI_09318 (W3X036)
  5-O-(1-carboxyvinyl)-3-phosphoshikimate = chorismate + phosphate [RHEA:21020]

Not placed at a step:
Other members. Genes: PFICI_14928 (W3WHG4)
